Redox homeostasis > thiol-based redox regulation > peroxiredoxin activities
Solanum tuberosum, MapMan bin assignment (Mercator4 v7, UniTato)

Identifier: 9.3.2
Parent bin: Redox homeostasis > thiol-based redox regulation
Child terms with annotated genes: 9 > 3 > 2 > 1 (2); 9 > 3 > 2 > 2 (1); 9 > 3 > 2 > 3 (1); Redox homeostasis > thiol-based redox regulation > peroxiredoxin activities > type-2 peroxiredoxin *(PrxII) (5)

9 > 3 > 2 > 1 (2):
- Soltu.DM.01G003120
- Soltu.DM.10G025330

9 > 3 > 2 > 2 (1):
Soltu.DM.07G013280

9 > 3 > 2 > 3 (1):
- Soltu.DM.03G013100

Redox homeostasis > thiol-based redox regulation > peroxiredoxin activities > type-2 peroxiredoxin *(PrxII) (5):
- Soltu.DM.01G024400
- Soltu.DM.07G007820
- Soltu.DM.09G004280
- Soltu.DM.10G024750
- Sotub09g011270
